XMP biosynthesis via de novo pathway in Alteromonas marina

Class: Purine metabolism. Proteins placed by automatic annotation (unreviewed entries).

Sub-pathway: XMP from IMP
Step 1 of 1: IMP dehydrogenase (EC 1.1.1.205). Genes: guaB (RJ41_05680, A0A0B3YHJ0)
  IMP + NAD(+) + H2O = XMP + NADH + H(+) [RHEA:11708]
